Organism: Digitaria exilis
Source: MapMan bin assignment (PLAZA 5.0)

Phosphoenolpyruvate carboxykinase (3):
Dexi9A01G0040960, Dexi9B01G0040060, Dexi9B01G0040070

Pyruvate orthophosphate dikinase activity (6):
Dexi2B01G0027430, Dexi2A01G0028620, Dexi3B01G0025040, Dexi9A01G0031420, Dexi9B01G0030280, Dexi3A01G0024360

Cytosolic fructose-1,6-bisphosphatase (2):
Dexi5B01G0033640 Dexi5A01G0033440

MapMan bin: Carbohydrate metabolism > gluconeogenesis
Identifier: 3.10
Parent bin: Carbohydrate metabolism
Child terms with annotated genes: Carbohydrate metabolism > gluconeogenesis > phosphoenolpyruvate carboxykinase (3); Carbohydrate metabolism > gluconeogenesis > pyruvate orthophosphate dikinase activity (6); Carbohydrate metabolism > gluconeogenesis > cytosolic fructose-1,6-bisphosphatase (2)
